# Chromatin organisation > nucleosome remodeling > SWI/SNF chromatin remodeling complexes > plant-specific components > component DSSP-related

Organism: Miscanthus sinensis
Source: MapMan bin assignment (PLAZA 5.0)

Genes assigned to this bin (4):
Misin01G061700, Misin01G439000, Misin02G063500, Misin02G430200

Identifier: 12.4.1.3.3
Parent bin: Chromatin organisation > nucleosome remodeling > SWI/SNF chromatin remodeling complexes > plant-specific components
